Glycolysis in Xanthomonas pisi

Class: Carbohydrate degradation. Proteins placed by automatic annotation (unreviewed entries).

Sub-pathway: D-glyceraldehyde 3-phosphate and glycerone phosphate from D-glucose
Step 2 of 4: glucose-6-phosphate isomerase (EC 5.3.1.9). Genes: pgi (XpiCFBP4643_02670, A0A2S7D7L7)
  alpha-D-glucose 6-phosphate = beta-D-fructose 6-phosphate [RHEA:11816]
Step 3 of 4: diphosphate--fructose-6-phosphate 1-phosphotransferase (EC 2.7.1.90). Genes: pfp (XpiCFBP4643_20475, A0A2S7CVG7)
  beta-D-fructose 6-phosphate + diphosphate = beta-D-fructose 1,6-bisphosphate + phosphate + H(+) [RHEA:13613]
Step 4 of 4: fructose-bisphosphate aldolase (EC 4.1.2.13). Genes: XpiCFBP4643_13445 (A0A2S7D207)
  beta-D-fructose 1,6-bisphosphate = D-glyceraldehyde 3-phosphate + dihydroxyacetone phosphate [RHEA:14729]

Sub-pathway: D-glyceraldehyde 3-phosphate from glycerone phosphate
Step 1 of 1: triose-phosphate isomerase (EC 5.3.1.1). Genes: tpiA (XpiCFBP4643_05960, A0A2S7D5I3)
  D-glyceraldehyde 3-phosphate = dihydroxyacetone phosphate [RHEA:18585]

Sub-pathway: pyruvate from D-glyceraldehyde 3-phosphate
Step 2 of 5: phosphoglycerate kinase (EC 2.7.2.3). Genes: pgk (XpiCFBP4643_13425, A0A2S7D2A1)
  (2R)-3-phosphoglycerate + ATP = (2R)-3-phospho-glyceroyl phosphate + ADP [RHEA:14801]
Step 3 of 5: phosphoglycerate mutase (2,3-diphosphoglycerate-dependent) (EC 5.4.2.11); phosphoglycerate mutase (2,3-diphosphoglycerate-independent) (EC 5.4.2.12). Genes: gpmA (XpiCFBP4643_07125, A0A2S7D640)
  (2R)-2-phosphoglycerate = (2R)-3-phosphoglycerate [RHEA:15901]
Step 4 of 5: phosphopyruvate hydratase (EC 4.2.1.11). Genes: eno (XpiCFBP4643_03025, A0A2S7D7L6)
  (2R)-2-phosphoglycerate = phosphoenolpyruvate + H2O [RHEA:10164]
Step 5 of 5: pyruvate kinase (EC 2.7.1.40). Genes: pyk (XpiCFBP4643_13435, A0A2S7D1Z5)
  pyruvate + ATP = phosphoenolpyruvate + ADP + H(+) [RHEA:18157]
